A KEGG organism pathway
Organism: Spirosoma aureum (Prokaryotes > Bacteria > Bacteroidota > Spirosoma)
Derived from the reference map by orthology, which does not show that the pathway is active here.

## Reactions
  Phenylacetyl-CoA => 2-(1,2-Epoxy-1,2-dihydrophenyl)acetyl-CoA. Phenylacetyl-CoA + Oxygen + NADPH + H+ <=> 2-(1,2-Epoxy-1,2-dihydrophenyl)acetyl-CoA + H2O + NADP+ (R09838, EC 1.14.13.149). Catalysed by ring-1,2-phenylacetyl-CoA epoxidase subunit PaaE: G8759_01075, G8759_02970.
  2-(1,2-Epoxy-1,2-dihydrophenyl)acetyl-CoA <=> 2-Oxepin-2(3H)-ylideneacetyl-CoA (R09837, EC 5.3.3.18). Catalysed by 2-(1,2-epoxy-1,2-dihydrophenyl)acetyl-CoA isomerase: G8759_24415.
  3-Oxo-5,6-dehydrosuberyl-CoA => 5-Carboxy-2-pentenoyl-CoA. 3-Oxo-5,6-dehydrosuberyl-CoA + CoA <=> 5-Carboxy-2-pentenoyl-CoA + Acetyl-CoA (R09839, EC 2.3.1.223). Catalysed by 2-(1,2-epoxy-1,2-dihydrophenyl)acetyl-CoA isomerase: G8759_24415.
  (3S)-3-Hydroxyadipyl-CoA => 3-Oxoadipyl-CoA. (3S)-3-Hydroxyadipyl-CoA + NAD+ <=> 3-Oxoadipyl-CoA + NADH + H+ (R06941, EC 1.1.1.157). Catalysed by 3-hydroxybutyryl-CoA dehydrogenase: G8759_01280.
  Phenylpyruvate <=> L-Phenylalanine. L-Phenylalanine + 2-Oxoglutarate <=> Phenylpyruvate + L-Glutamate (R00694, EC 2.6.1.1, 2.6.1.9). Catalysed by aspartate aminotransferase: G8759_04740; histidinol-phosphate aminotransferase: G8759_34360, G8759_06600, hisC (G8759_13485).
  D-Phenylalanine => Phenylpyruvate. D-Phenylalanine + H2O + Quinone <=> Phenylpyruvate + Ammonia + Hydroquinone (R01374, EC 1.4.5.1). Catalysed by D-amino-acid dehydrogenase: G8759_28560.
  Phenylpyruvate => 2-Hydroxyphenylacetate. Phenylpyruvate + Oxygen <=> 2-Hydroxyphenylacetate + CO2 (R01372, EC 1.13.11.27). Catalysed by 4-hydroxyphenylpyruvate dioxygenase: hppD (G8759_06090).
  2-Phenylacetamide => Phenylacetic acid. 2-Phenylacetamide + H2O <=> Phenylacetic acid + Ammonia (R02540, EC 3.5.1.4). Catalysed by amidase: G8759_05490, G8759_25815, G8759_27705, G8759_27785.
  L-Phenylalanine => Phenethylamine. L-Phenylalanine <=> Phenethylamine + CO2 (R00699, EC 4.1.1.28). Catalysed by aromatic-L-amino-acid/L-tryptophan decarboxylase: G8759_13600.
  Phenethylamine <=> Phenylacetaldehyde. Phenethylamine + Oxygen + H2O <=> Phenylacetaldehyde + Ammonia + Hydrogen peroxide (R02613, EC 1.4.3.4). Catalysed by monoamine oxidase: G8759_34365.
  L-Phenylalanine => L-Tyrosine. Tetrahydrobiopterin + L-Phenylalanine + Oxygen <=> Dihydrobiopterin + L-Tyrosine + H2O (R01795, EC 1.14.16.1). Catalysed by phenylalanine-4-hydroxylase: phhA (G8759_06085).

Name of this pathway: Phenylalanine metabolism - Spirosoma aureum
KEGG pathway spib00360
Class: Metabolism > Amino acid metabolism
